Propanoate degradation in Chthonomonas calidirosea T49

Class: Organic acid metabolism. Proteins placed by automatic annotation (unreviewed entries).

Member: methylisocitrate lyase (EC 4.1.3.30). Genes: prpB (CCALI_01699, S0EVQ0)
  (2S,3R)-3-hydroxybutane-1,2,3-tricarboxylate = pyruvate + succinate [RHEA:16809]
